Exchange/demand reaction in Actinomyces polynesiensis DSM 27066
Subsystem of AGORA2 Actinomyces polynesiensis DSM 27066, a genome-scale metabolic model of Actinomyces polynesiensis DSM 27066, version 2.01. It holds 103 reactions and 98 genes.

- ATP + H2O -> ADP + H+ + phosphate in the cytosol. Demand for ATP, Cytosolic, no gene assigned. MetaNetX MNXR892.
- -> DNA replication in the cytosol. DNA replication, encoded by (TA90_RS03980 and TA90_RS02665 and (TA90_RS14005 or TA90_RS01565) and TA90_RS02655 and (TA90_RS10885 or TA90_RS10890) and TA90_RS03955 and TA90_RS03975 and TA90_RS00840 and TA90_RS03960 and TA90_RS04110 and TA90_RS05930 and TA90_RS05935) or TA90_RS01045 or TA90_RS03905.
- -> Protein biosynthesis in the cytosol. Protein biosynthesis, encoded by (TA90_RS07790 and TA90_RS06395 and TA90_RS11290 and TA90_RS10225 and TA90_RS10285 and TA90_RS06190 and TA90_RS06535 and TA90_RS04100 and (TA90_RS10070 or TA90_RS07770) and TA90_RS10260 and TA90_RS10235 and TA90_RS04440 and TA90_RS10210 and TA90_RS11295 and (TA90_RS01660 or TA90_RS07765) and TA90_RS00815 and TA90_RS10265 and TA90_RS10200 and (TA90_RS10330 or TA90_RS07785) and TA90_RS02360 and TA90_RS12275 and TA90_RS07645 and TA90_RS06325 and TA90_RS01230 and TA90_RS10295 and TA90_RS10255 and TA90_RS10250 and TA90_RS10220 and TA90_RS10245 and TA90_RS10270 and TA90_RS06335 and (TA90_RS07780 or TA90_RS07495) and (TA90_RS10275 or TA90_RS07775) and TA90_RS10165 and TA90_RS10230 and TA90_RS10830 and TA90_RS09985 and TA90_RS10280 and TA90_RS12260 and TA90_RS12270 and TA90_RS08925 and TA90_RS10380 and TA90_RS10350 and TA90_RS10305 and TA90_RS12515 and TA90_RS10240 and TA90_RS10945 and TA90_RS11350 and TA90_RS12520 and TA90_RS10335 and TA90_RS11015 and TA90_RS00535 and TA90_RS10965 and TA90_RS01645 and TA90_RS10290 and TA90_RS04115 and TA90_RS01640 and TA90_RS10125 and TA90_RS10300 and TA90_RS10375 and TA90_RS04105 and TA90_RS03985 and TA90_RS10215 and TA90_RS10140 and TA90_RS06370 and TA90_RS10340) or TA90_RS10145 or TA90_RS09125 or TA90_RS02180 or TA90_RS10120.
- -> RNA transcription in the cytosol. RNA transcription, encoded by TA90_RS03990 and TA90_RS11355 and (TA90_RS10150 or TA90_RS10155) and TA90_RS12560 and (TA90_RS10155 or TA90_RS10150) and TA90_RS01200 and TA90_RS10345.
Boundary reactions, cytosol, leaves the system: 2-(Hydroxymethyl)phenol; teichuronic acid (GlcA + GalNac, 45 repeating unit).
Boundary reactions, cytosol, both ways: 4,5-dihydroxy-2,3-pentanedione; Produced biomass; Peptidoglycan polymer (n-1 subunits).
Boundary reactions, extracellular space, both ways: 1,2-Diacyl-sn-glycerol (dioctadecanoyl, n-C18:0); 4-hydroxybenzoate; Acetaldehyde; N-acetyl-D-glucosamine; S-Adenosyl-L-homocysteine; D-alanine; D-Alanyl-D-alanine; L-arabinose; Arbutin; L-asparagine; L-aspartate; Biotin; calcium(2+); Cadmium; cellobiose; L-cysteinylglycine; chorismate; Chloride; Carbon dioxide; Co2+; Cu2+; Dextrin; Ethanol; Fe2+; Fe3+; Folate; Formate; D-Fructose; D-Galactose; galactitol; D-Glucosamine; D-glucose; Glycine; glycine betaine; Glycerol; Glycerol 3-phosphate; Gly-Cys; proton; Water; Hg2+; L-histidine; L-isoleucine; myo-inositol; potassium; Lactose; L-leucine; L-lysine; Maltose; Maltohexaose; maltotriose; D-Mannose; mannotriose (beta-1,4); Melibiose; D-Methionine; L-methionine; L-methionine-R-sulfoxide; L-Methionine Sulfoxide; magnesium; Mn2+; D-Mannitol; Sodium; Nicotinate; Ammonium; nickel; O2; Lead; L-phenylalanine; Protoheme; hydrogenphosphate; (R)-Pantothenate; Diphosphate; L-proline; Putrescine; Raffinose; D-ribose; Riboflavin; Salicin; D-glucitol; D-serine; L-serine; sulfate; Spermidine; Stachyose; Succinate; Sucrose; Thiamin; Thymine; Trehalose; L-tryptophan; D-Turanose; uracil; L-valine; aldehydo-D-xylose; Zinc.